Fusobacterium animalis SB041

Carbohydrate-active enzymes of this genome, by CAZy family (locus or protein name [GenBank protein]).
Taxonomy ID: 76859
Lineage: cellular organisms; Bacteria; Fusobacteriati; Fusobacteriota; Fusobacteriia; Fusobacteriales; Fusobacteriaceae; Fusobacterium
Glycoside Hydrolases (GH) in 5 proteins; GlycosylTransferases (GT) in 32 proteins; Carbohydrate Esterases (CE) in 5 proteins; Carbohydrate-Binding Modules (CBM) in 3 proteins

GH73
  KST14_07035 [WYL10489.1]
GH77
  KST14_02610 (MalQ) [WYL11638.1]
GH191
  KST14_04950 [WYL12092.1]
GT1
  KST14_06830 [WYL10449.1]
GT2
  KST14_04375 [WYL11980.1]
  KST14_01295 (fragment) [WYL11392.1]
  KST14_01830 [WYL11489.1]
  KST14_06820 [WYL10447.1]
  KST14_04470 [WYL11999.1]
  KST14_07490 [WYL10572.1]
GT4
  KST14_01270 [WYL11387.1]
  KST14_04965 (PelF) [WYL12095.1]
  KST14_01275 [WYL11388.1]
  KST14_04385 [WYL11982.1]
GT4+CE4
  KST14_04915 [WYL12085.1]
GT5
  KST14_02635 [WYL11643.1]
GT9
  KST14_07485 [WYL10571.1]
  KST14_03260 [WYL11763.1]
  KST14_07470 [WYL10568.1]
  KST14_04405 [WYL11986.1]
  KST14_07480 [WYL10570.1]
GT19
  KST14_01405 (LpxB) [WYL11411.1]
GT28
  KST14_08910 (MurG) [WYL10840.1]
GT30
  KST14_07130 (TrmB) [WYL10507.1]
GT32
  KST14_04365 [WYL11978.1]
GT35
  KST14_02615 [WYL11639.1]
GT51
  KST14_07330 (PbpC) [WYL10545.1]
  KST14_07570 [WYL10588.1]
GT56
  KST14_01315 [WYL11395.1]
GT104
  KST14_03975 (EarP) [WYL11902.1]
GT119
  KST14_03435 (RodA) [WYL11798.1]
  KST14_00310 [WYL11219.1]
GT121
  KST14_04350 [WYL11975.1]
GT122
  KST14_01330 (fragment) [WYL11398.1]
GTnc
  KST14_01280 [WYL11389.1]
CE4
  KST14_04380 [WYL11981.1]
  KST14_04370 [WYL11979.1]
CE9
  KST14_01465 (NagA) [WYL11422.1]
CE11
  KST14_01385 (LpxC) [WYL11407.1]
CBM48+GH13
  KST14_01610 [WYL11451.1]
  KST14_02620 (GlgB) [WYL11640.1]
CBM50
  KST14_07795 [WYL10630.1]